EMBL GEMs Brachymonas chironomi DSM 19884: Pyruvate metabolism
Organism: Brachymonas chironomi DSM 19884
7 reactions and 6 genes.
The model file names no subsystems; reactions are grouped by the subsystem or pathway that their identifiers have in BiGG, VMH, KEGG or MetaCyc, so a group may be only a fragment of its pathway.

1. Acetate kinase, EC 2.7.2.15
   Acetate + ATP <-> Acetyl phosphate + ADP  (cytosol)
   Genes: WP_018715432.1 or WP_051084431.1

2. Phosphotransacetylase, EC 2.3.1.8
   Acetyl-CoA + Phosphate <-> Acetyl phosphate + CoA  (cytosol)
   Genes: WP_018715431.1

3. Acetyl-CoA synthetase, EC 6.2.1.1
   Acetate + ATP + CoA -> Acetyl-CoA + AMP + Diphosphate  (cytosol)
   Genes: WP_018713980.1

4. Succinyl-CoA:acetate CoA transferase, EC 2.8.3.18
   Acetate + Succinyl-CoA <-> Acetyl-CoA + Succinate  (cytosol)
   Genes: WP_026320515.1

5. Alcohol dehydrogenase (ethanol), EC 1.1.1.71
   Ethanol + NAD+ <-> Acetaldehyde + H+ + NADH  (cytosol)
   Genes: WP_018715136.1

6. Lactate racemase, EC 5.1.2.1
   L-Lactate <-> D-Lactate  (cytosol)

7. D-Lactaldehyde NAD+ oxidoreductase (glutathione-formylating)
   Reduced glutathione + D-Lactaldehyde + NAD+ <-> H+ + (R)-S-Lactoylglutathione + NADH  (cytosol)
   Genes: WP_018715136.1